Pathway: Fluorobenzoate degradation - Rhodococcus erythropolis CCM2595
KEGG pathway rey00364
Organism: Rhodococcus erythropolis CCM2595 (Prokaryotes > Bacteria > Actinomycetota > Rhodococcus)
Derived from the reference map by orthology, which does not show that the pathway is active here.
Class: Metabolism > Xenobiotics biodegradation and metabolism

Reactions
- 2-Bromomaleylacetate => 2-Maleylacetate. 2-Bromomaleylacetate + NADH + H+ <=> 2-Maleylacetate + NAD+ + Bromide (R07781, EC 1.3.1.32). Catalysed by maleylacetate reductase: O5Y_03880, O5Y_27865.
- Bromoxynil => 3,5-Dibromo-4-hydroxybenzamide. Bromoxynil + H2O <=> 3,5-Dibromo-4-hydroxybenzamide (R07780, EC 4.2.1.84). Catalysed by nitrile hydratase subunit alpha: O5Y_28515; nitrile hydratase subunit beta: O5Y_28520.
- 3-Fluorocatechol => 2-Fluoro-cis,cis-muconate. 3-Fluorocatechol + Oxygen <=> 2-Fluoro-cis,cis-muconate (R08114, EC 1.13.11.1). Catalysed by catechol 1,2-dioxygenase: O5Y_25770.
- 5-Fluoromuconolactone => 2-Maleylacetate. 5-Fluoromuconolactone + H2O <=> 2-Maleylacetate + Hydrofluoric acid (R08120, EC 3.1.1.45). Catalysed by carboxymethylenebutenolidase: O5Y_01500, O5Y_25140, O5Y_26015.
- 4-Fluorocatechol => 3-Fluoro-cis,cis-muconate. 4-Fluorocatechol + Oxygen <=> 3-Fluoro-cis,cis-muconate (R08115, EC 1.13.11.1). Catalysed by catechol 1,2-dioxygenase: O5Y_25770.
- 3-Fluoro-cis,cis-muconate <=> 4-Fluoromuconolactone (R08116, EC 5.5.1.1). Catalysed by muconate cycloisomerase: O5Y_25765.
- 4-Fluoromuconolactone => 2-Maleylacetate. 4-Fluoromuconolactone + H2O <=> 2-Maleylacetate + Hydrofluoric acid (R08121, EC 3.1.1.45). Catalysed by carboxymethylenebutenolidase: O5Y_01500, O5Y_25140, O5Y_26015.
